Glycolysis in Zophobihabitans entericus

Class: Carbohydrate degradation. Proteins placed by automatic annotation (unreviewed entries).

Sub-pathway: D-glyceraldehyde 3-phosphate and glycerone phosphate from D-glucose
Step 2 of 4: glucose-6-phosphate isomerase (EC 5.3.1.9). Genes: pgi (IPMB12_01340, A0A6G9IA33)
  alpha-D-glucose 6-phosphate = beta-D-fructose 6-phosphate [RHEA:11816]
Step 3 of 4: 6-phosphofructokinase (EC 2.7.1.11). Genes: pfkA (IPMB12_00490, A0A6G9I7V4)
  beta-D-fructose 6-phosphate + ATP = beta-D-fructose 1,6-bisphosphate + ADP + H(+) [RHEA:16109]
Step 4 of 4: fructose-bisphosphate aldolase (EC 4.1.2.13). Genes: fbaA (IPMB12_03010, A0A6G9IA83)
  beta-D-fructose 1,6-bisphosphate = D-glyceraldehyde 3-phosphate + dihydroxyacetone phosphate [RHEA:14729]

Sub-pathway: D-glyceraldehyde 3-phosphate from glycerone phosphate
Step 1 of 1: triose-phosphate isomerase (EC 5.3.1.1). Genes: IPMB12_04735 (A0A6G9IA02), tpiA (IPMB12_05920, A0A6G9IAL1)
  D-glyceraldehyde 3-phosphate = dihydroxyacetone phosphate [RHEA:18585]

Sub-pathway: pyruvate from D-glyceraldehyde 3-phosphate
Step 2 of 5: phosphoglycerate kinase (EC 2.7.2.3). Genes: pgk (IPMB12_03005, A0A6G9I937)
  (2R)-3-phosphoglycerate + ATP = (2R)-3-phospho-glyceroyl phosphate + ADP [RHEA:14801]
Step 3 of 5: phosphoglycerate mutase (2,3-diphosphoglycerate-dependent) (EC 5.4.2.11); phosphoglycerate mutase (2,3-diphosphoglycerate-independent) (EC 5.4.2.12). Genes: gpmM (IPMB12_00300, A0A6G9I7S3), gpmA (IPMB12_07630, A0A6G9ICY3)
  (2R)-2-phosphoglycerate = (2R)-3-phosphoglycerate [RHEA:15901]
Step 4 of 5: phosphopyruvate hydratase (EC 4.2.1.11). Genes: eno (IPMB12_07730, A0A6G9ICN0)
  (2R)-2-phosphoglycerate = phosphoenolpyruvate + H2O [RHEA:10164]
Step 5 of 5: pyruvate kinase (EC 2.7.1.40). Genes: pykF (IPMB12_10595, A0A6G9ICY8)
  pyruvate + ATP = phosphoenolpyruvate + ADP + H(+) [RHEA:18157]
